Target: Isg15
Organism: Mus musculus (translated from human by orthology)
Identifier: Q64339
Protein name: Ubiquitin-like protein ISG15

Regulation collected from pathway and interaction resources:
- Irf3 (Interferon regulatory factor 3) activates Isg15 [HINT, SPIKE; PMID 15764595, 20357099, 32726803, 12354379]
- Stat1 activates Isg15 [InnateDB, SPIKE; PMID 16009940, 17312100]
- Signalling regulators without a cited paper, each activates Isg15: Ifnb1 [Wang]
- Irf3 (Interferon regulatory factor 3) induces transcription of Isg15 [ExTRI, GOA, NTNU.Curated; PMID 12604599, 19367472, 8524823, 9446577]
- Irf7 (Interferon regulatory factor 7) induces transcription of Isg15 [ExTRI, GEREDB, NTNU.Curated; PMID 12604599]
- Rel induces transcription of Isg15 [ExTRI, NTNU.Curated; PMID 18715197]
- Sirt6 (NAD-dependent protein deacylase sirtuin-6) represses transcription of Isg15 [GOA; PMID 21847107]
- Smarca4 (SWI/SNF-related matrix-associated actin-dependent regulator of chromatin subfamily A member 4) regulates transcription of Isg15 [PAZAR; PMID 19505939]
- Stat1 induces transcription of Isg15 [ARACNe-GTEx, DoRothEA-A, ENCODE-proximal, KEGG, ORegAnno, PAZAR, DoRothEA confidence A; PMID 347694]
- Transcription factors without a cited paper, each regulates transcription of Isg15: Irf9 [ARACNe-GTEx, HOCOMOCO, JASPAR, KEGG, DoRothEA confidence B]
- Binding partners, no direction known: Rigi [InnateDB, KEGG, Wang; PMID 16009940, 24448099]; Uba7 [BioGRID, DIP, HINT, HPRD, HuRI, InnateDB, IntAct, Lit-BM-17, SPIKE; PMID 14976209, 17597759, 18356159, 20975683, 33961781, 34599178, 37553340, 38042859, 16169070, 16009940, 16189514, 25416956, 32296183, 16884686, 22693631]; Ube2l6 [HINT, InnateDB; PMID 37553340, 16009940]; Usp18 [BioGRID, HINT, HPRD, HuRI, IntAct, SPIKE; PMID 34663977, 25307056, 35962463, 16189514, 25416956, 31515488, 32296183]